A KEGG organism pathway
Organism: Aerococcus sanguinicola (Prokaryotes > Bacteria > Bacilli > Aerococcus)
Genes are placed on KEGG's reference pathway by orthology. The organism may not use every step.

## Reactions
- UDP-glucose <=> UDP-glucuronate. UDP-glucose + H2O + 2 NAD+ <=> UDP-glucuronate + 2 NADH + 2 H+ (R00286, EC 1.1.1.22). Catalysed by UDPglucose 6-dehydrogenase: AWM72_02515.
- D-Glucose 1-phosphate => UDP-glucose. UTP + D-Glucose 1-phosphate <=> Diphosphate + UDP-glucose (R00289, EC 2.7.7.9). Catalysed by UTP--glucose-1-phosphate uridylyltransferase: AWM72_05765, AWM72_06815.
- D-Glucuronate <=> D-Fructuronate (R01482, EC 5.3.1.12). Catalysed by glucuronate isomerase: AWM72_02210.
- D-Mannonate <=> 2-Dehydro-3-deoxy-D-gluconate. D-Mannonate <=> 2-Dehydro-3-deoxy-D-gluconate + H2O (R05606, EC 4.2.1.8). Catalysed by mannonate dehydratase: AWM72_02235.
- D-Galacturonate <=> D-Tagaturonate (R01983, EC 5.3.1.12). Catalysed by glucuronate isomerase: AWM72_02210.
- D-Ribulose 5-phosphate <=> D-Xylulose 5-phosphate (R01529, EC 5.1.3.1). Catalysed by ribulose-phosphate 3-epimerase: AWM72_01825.

The pathway described above: Pentose and glucuronate interconversions - Aerococcus sanguinicola
KEGG pathway asan00040
Class: Metabolism > Carbohydrate metabolism
